One subsystem of EMBL GEMs Mucilaginibacter polytrichastri RG4 7, a genome-scale metabolic model of Mucilaginibacter polytrichastri RG4 7: 5 reactions and 4 genes.
The model file names no subsystems; reactions are grouped by the subsystem or pathway that their identifiers have in BiGG, VMH, KEGG or MetaCyc, so a group may be only a fragment of its pathway.

reaction | equation | compartment | EC | gene rule | PMID
Adenosine 5'-phosphosulfate reductase; | Adenosine 5'-phosphosulfate + Reduced thioredoxin → AMP + 2 H+ + Sulfite + Oxidized thioredoxin | cytosol | 1.8.4.10 | WP_074488416.1 | -
Sulfite reductase (NADPH2) | 5 H+ + 3 NADPH + Sulfite → 3 H2O + Hydrogen sulfide + 3 NADP+ | cytosol | 1.8.1.2 | WP_074488419.1 and WP_074490171.1 | -
FMNH2 dependent monooxygenase | Reduced FMN + O2 + Taurine → Aminoacetaldehyde + FMN + H+ + H2O + Sulfite | cytosol | - | WP_074488822.1 | -
Metanesulfonate reductase  NADPH2 | 3 H2O + 3 NADP+ + Methanethiol ⇌ 4 H+ + Methanesulfonate + 3 NADPH | cytosol | 1.8.2.2 | - | -
Sulfite reductase (menaquinol) periplasmic | 3 Menaquinol 8 [cytosol] + 2 H+ [periplasm] + Sulfite [periplasm] → 3 Menaquinone 8 [cytosol] + 3 H2O [periplasm] + Hydrogen sulfide [periplasm] | several | - | - | -

Subsystem: Sulfur metabolism